MapMan bin: Secondary metabolism > terpenoids > mevalonate pathway > isopentenyl diphosphate isomerase
Species: Carica papaya
Database: MapMan bin assignment (PLAZA 5.0)
Identifier: 9.1.1.7
Parent bin: Secondary metabolism > terpenoids > mevalonate pathway

Genes assigned to this bin (1):
- Cpa.g.sc1105.3
